# development > unspecified;signalling > receptor kinases > misc;protein > postranslational modification > kinase;protein > postranslational modification

Organism: Chlamydomonas reinhardtii
Source: MapMan bin assignment (MapMan 3, JGI v5.5)

Genes assigned to this bin (1):
- CHLRE_06g302750v5 (uncharacterized protein)

Parent bin: development > unspecified;signalling > receptor kinases > misc;protein > postranslational modification > kinase;protein
